FAD biosynthesis in Litoreibacter albidus

Class: Cofactor biosynthesis. Proteins placed by automatic annotation (unreviewed entries).

Sub-pathway: FAD from FMN
Step 1 of 1: FAD synthase (EC 2.7.7.2); riboflavin kinase (EC 2.7.1.26). Genes: SAMN04488001_0311 (A0A1H2QW52)
  FMN + ATP + H(+) = FAD + diphosphate [RHEA:17237]
  riboflavin + ATP = FMN + ADP + H(+) [RHEA:14357]
